PHAs Metabolism in Millisia brevis NBRC 105863
Subsystem of EMBL GEMs Millisia brevis NBRC 105863, a genome-scale metabolic model of Millisia brevis NBRC 105863. It holds 18 reactions and 3 genes.
The model file names no subsystems; reactions are grouped by the subsystem or pathway that their identifiers have in BiGG, VMH, KEGG or MetaCyc, so a group may be only a fragment of its pathway.

reaction | equation | compartment | EC | gene rule | PMID
3HAACOAT120: 3 Hydroxyacyl ACPCoA Transacylase | (R)-3-Hydroxydodecanoyl-[acyl-carrier protein] + CoA <=> Acyl carrier protein + (R)-3-Hydroxydodecanoyl-CoA | cytosol | - | - | -
3HAACOAT140: 3 Hydroxyacyl ACPCoA Transacylase | (R)-3-Hydroxytetradecanoyl-[acyl-carrier protein] + CoA <=> Acyl carrier protein + (R)-3-hydroxytetradecanoyl-coa | cytosol | - | - | -
PHAPC140 | (R)-3-hydroxytetradecanoyl-coa + Medium-chain length Polyhydroxyalkanoate growing. => CoA + C14:0-Medium-chain length Polyhydroxyalkanoate. | cytosol | - | WP_066909363.1 | -
DPHAPC140 | CoA + C14:0-Medium-chain length Polyhydroxyalkanoate. => (R)-3-hydroxytetradecanoyl-coa + Medium-chain length Polyhydroxyalkanoate growing. | cytosol | - | WP_084351937.1 | -
RHACOAR140: 3R  3 Hydroxyacyl CoANADP oxidoreductase | 3-Oxotetradecanoyl-CoA + H+ + NADPH <=> NADP+ + (R)-3-hydroxytetradecanoyl-coa | cytosol | 1.1.1.36 | WP_084351104.1 | -
PHAPC100 | (R)-Hydroxydecanoyl-CoA + Medium-chain length Polyhydroxyalkanoate growing. => CoA + C10:0-Medium-chain length Polyhydroxyalkanoate. | cytosol | - | WP_066909363.1 | -
DPHAPC100 | CoA + C10:0-Medium-chain length Polyhydroxyalkanoate. => (R)-Hydroxydecanoyl-CoA + Medium-chain length Polyhydroxyalkanoate growing. | cytosol | - | WP_084351937.1 | -
PHAPC120 | (R)-3-Hydroxydodecanoyl-CoA + Medium-chain length Polyhydroxyalkanoate growing. => CoA + C12:0-Medium-chain length Polyhydroxyalkanoate. | cytosol | - | WP_066909363.1 | -
DPHAPC120 | CoA + C12:0-Medium-chain length Polyhydroxyalkanoate. => (R)-3-Hydroxydodecanoyl-CoA + Medium-chain length Polyhydroxyalkanoate growing. | cytosol | - | WP_084351937.1 | -
RHACOAR120: R  Hydroxyacyl CoANADP oxidoreductase | 3-Oxododecanoyl-CoA + H+ + NADPH <=> NADP+ + (R)-3-Hydroxydodecanoyl-CoA | cytosol | - | WP_084351104.1 | -
PHAPC121 | (R)-Hydroxydodecanoyl-5-en-CoA + Medium-chain length Polyhydroxyalkanoate growing. => CoA + C12:1-Medium-chain length Polyhydroxyalkanoate. | cytosol | - | WP_066909363.1 | -
DPHAPC121 | CoA + C12:1-Medium-chain length Polyhydroxyalkanoate. => (R)-Hydroxydodecanoyl-5-en-CoA + Medium-chain length Polyhydroxyalkanoate growing. | cytosol | - | WP_084351937.1 | -
PHAPC141 | (R)-3-hydroxy-cis-myristol-7-eoyl-CoA + Medium-chain length Polyhydroxyalkanoate growing. => CoA + C14:1-Medium-chain length Polyhydroxyalkanoate. | cytosol | - | WP_066909363.1 | -
DPHAPC141 | CoA + C14:1-Medium-chain length Polyhydroxyalkanoate. => (R)-3-hydroxy-cis-myristol-7-eoyl-CoA + Medium-chain length Polyhydroxyalkanoate growing. | cytosol | - | WP_084351937.1 | -
PHAPC60 | (R)-Hydroxyhexanoyl-CoA + Medium-chain length Polyhydroxyalkanoate growing. => CoA + C6:0-Medium-chain length Polyhydroxyalkanoate | cytosol | - | WP_066909363.1 | -
DPHAPC60 | CoA + C6:0-Medium-chain length Polyhydroxyalkanoate => (R)-Hydroxyhexanoyl-CoA + Medium-chain length Polyhydroxyalkanoate growing. | cytosol | - | WP_084351937.1 | -
PHAPC80 | (R)-Hydroxyoctanoyl-CoA + Medium-chain length Polyhydroxyalkanoate growing. => CoA + C8:0-Medium-chain length Polyhydroxyalkanoate. | cytosol | - | WP_066909363.1 | -
DPHAPC80 | CoA + C8:0-Medium-chain length Polyhydroxyalkanoate. => (R)-Hydroxyoctanoyl-CoA + Medium-chain length Polyhydroxyalkanoate growing. | cytosol | - | WP_084351937.1 | -